Organism: Jannaschia aquimarina. Proteins placed by automatic annotation (unreviewed entries).

Member: UDP-glucose 4-epimerase (EC 5.1.3.2). Genes: galE (jaqu_09560, A0A0D1ENI1)
  UDP-alpha-D-glucose = UDP-alpha-D-galactose [RHEA:22168]

Pathway: galactose metabolism (carbohydrate metabolism) in Jannaschia aquimarina.
